TIGD3
Organism: Homo sapiens

Predicted complexes listed under this subunit:
CTPS1, TIGD3, CTPS2 [hu.MAP2]
TIGD3, METTL2B, NAT16 [hu.MAP3]